Organism: Thiohalophilus thiocyanatoxydans. Proteins placed by automatic annotation (unreviewed entries).

Sub-pathway: isopentenyl diphosphate from 1-deoxy-D-xylulose 5-phosphate
Step 1 of 6: 1-deoxy-D-xylulose-5-phosphate reductoisomerase (EC 1.1.1.267). Genes: dxr (EDC23_2291, A0A4R8IRJ1)
  2-C-methyl-D-erythritol 4-phosphate + NADP(+) = 1-deoxy-D-xylulose 5-phosphate + NADPH + H(+) [RHEA:13717]
Step 2 of 6: 2-C-methyl-D-erythritol 4-phosphate cytidylyltransferase (EC 2.7.7.60). Genes: ispD (EDC23_2309, A0A4R8IRE9)
  2-C-methyl-D-erythritol 4-phosphate + CTP + H(+) = 4-CDP-2-C-methyl-D-erythritol + diphosphate [RHEA:13429]
Step 3 of 6: 4-(cytidine 5'-diphospho)-2-C-methyl-D-erythritol kinase (EC 2.7.1.148). Genes: ispE (EDC23_2789, A0A4R8IDW3)
  4-CDP-2-C-methyl-D-erythritol + ATP = 4-CDP-2-C-methyl-D-erythritol 2-phosphate + ADP + H(+) [RHEA:18437]
Step 4 of 6: 2-C-methyl-D-erythritol 2,4-cyclodiphosphate synthase (EC 4.6.1.12). Genes: ispF (EDC23_2310, A0A4R8IIM6)
  4-CDP-2-C-methyl-D-erythritol 2-phosphate = 2-C-methyl-D-erythritol 2,4-cyclic diphosphate + CMP [RHEA:23864]
Step 5 of 6: (E)-4-hydroxy-3-methylbut-2-enyl-diphosphate synthase (flavodoxin) (EC 1.17.7.3). Genes: ispG (EDC23_1759, A0A4R8IUN1)
  (2E)-4-hydroxy-3-methylbut-2-enyl diphosphate + oxidized [flavodoxin] + H2O + 2 H(+) = 2-C-methyl-D-erythritol 2,4-cyclic diphosphate + reduced [flavodoxin] [RHEA:43604]
Step 6 of 6: 4-hydroxy-3-methylbut-2-enyl diphosphate reductase (EC 1.17.7.4). Genes: ispH (EDC23_2729, A0A4R8IMY9)
  isopentenyl diphosphate + 2 oxidized [2Fe-2S]-[ferredoxin] + H2O = (2E)-4-hydroxy-3-methylbut-2-enyl diphosphate + 2 reduced [2Fe-2S]-[ferredoxin] + 2 H(+) [RHEA:24488]
  dimethylallyl diphosphate + 2 oxidized [2Fe-2S]-[ferredoxin] + H2O = (2E)-4-hydroxy-3-methylbut-2-enyl diphosphate + 2 reduced [2Fe-2S]-[ferredoxin] + 2 H(+) [RHEA:24825]

Pathway: isopentenyl diphosphate biosynthesis via DXP pathway (isoprenoid biosynthesis) in Thiohalophilus thiocyanatoxydans.
